Organism: Arabidopsis thaliana
Source: MapMan bin assignment (MapMan store resource 532)

Genes assigned to this bin (2):
- PSBO1 (PS II oxygen-evolving complex 1)
- PSBO2 (photosystem II subunit O-2)

MapMan bin: Photosynthesis > photophosphorylation > photosystem II > PS-II complex > oxygen-evolving center (OEC) extrinsic components > component OEC33/PsbO
Identifier: 1.1.1.2.2.1
Parent bin: Photosynthesis > photophosphorylation > photosystem II > PS-II complex > oxygen-evolving center (OEC) extrinsic components
